# Mycolic acid biosynthesis - Dyadobacter sandarakinus
KEGG pathway dsn00074
Organism: Dyadobacter sandarakinus (Prokaryotes > Bacteria > Bacteroidota > Dyadobacter)
Genes are placed on KEGG's reference pathway by orthology. The organism may not use every step.
Only part of this genome's gene assignments is listed here.
Class: Metabolism > Lipid metabolism

## Reactions
  Malonyl-CoA + Acyl-carrier protein => Malonyl-[acyl-carrier protein]. Malonyl-CoA + Acyl-carrier protein <=> CoA + Malonyl-[acyl-carrier protein] (R01626, EC 2.3.1.39). Catalysed by [acyl-carrier-protein] S-malonyltransferase: fabD (HWI92_18010).

## Other genes on the map
  HWI92_09935: acyl-ACP desaturase [K03921; EC 1.14.19.2, 1.14.19.11, 1.14.19.26]
